Organism: Klebsiella indica. Proteins placed by automatic annotation (unreviewed entries).

Sub-pathway: L-glutamate 5-semialdehyde from L-glutamate
Step 1 of 2: glutamate 5-kinase (EC 2.7.2.11). Genes: proB (FE839_23820, A0A5R9L8A9)
  L-glutamate + ATP = L-glutamyl 5-phosphate + ADP [RHEA:14877]
Step 2 of 2: glutamate-5-semialdehyde dehydrogenase (EC 1.2.1.41). Genes: proA (FE839_23825, A0A5R9L8B3)
  L-glutamate 5-semialdehyde + phosphate + NADP(+) = L-glutamyl 5-phosphate + NADPH + H(+) [RHEA:19541]

Sub-pathway: L-proline from L-glutamate 5-semialdehyde
Step 1 of 1: pyrroline-5-carboxylate reductase (EC 1.5.1.2). Genes: proC (FE839_01000, A0A5R9LQ29)
  L-proline + NAD(+) = (S)-1-pyrroline-5-carboxylate + NADH + 2 H(+) [RHEA:14105]
  L-proline + NADP(+) = (S)-1-pyrroline-5-carboxylate + NADPH + 2 H(+) [RHEA:14109]

Pathway: L-proline biosynthesis (amino-acid biosynthesis) in Klebsiella indica.
